Organism: Mediterraneibacter butyricigenes. Proteins placed by automatic annotation (unreviewed entries).

Sub-pathway: D-glyceraldehyde 3-phosphate and acetaldehyde from 2-deoxy-alpha-D-ribose 1-phosphate
Step 2 of 2: deoxyribose-phosphate aldolase (EC 4.1.2.4). Genes: deoC (KGMB01110_01530, A0A391NXT5)
  2-deoxy-D-ribose 5-phosphate = D-glyceraldehyde 3-phosphate + acetaldehyde [RHEA:12821]

Pathway: 2-deoxy-D-ribose 1-phosphate degradation (carbohydrate degradation) in Mediterraneibacter butyricigenes.
